# Tryptophan metabolism - Streptomyces carpaticus SCPM-O-B-9993
KEGG pathway scaf00380
Organism: Streptomyces carpaticus SCPM-O-B-9993 (Prokaryotes > Bacteria > Actinomycetota > Kitasatosporales)
Genes are placed on KEGG's reference pathway by orthology. The organism may not use every step.
Only part of this genome's gene assignments is listed here.
Class: Metabolism > Amino acid metabolism

Reactions:
* 2-Oxoadipate => Glutaryl-CoA. 2-Oxoadipate + CoA + NAD+ <=> Glutaryl-CoA + CO2 + NADH + H+ (R01933, EC 1.2.1.-). Catalysed by dihydrolipoyl dehydrogenase: lpdA (N0X72_06800), lpdA (N0X72_13090).
